Organism: Rhodinocichla rosea. Proteins placed by automatic annotation (unreviewed entries).

Sub-pathway: 5,6,7,8-tetrahydrofolate from 7,8-dihydrofolate
Step 1 of 1: dihydrofolate reductase (EC 1.5.1.3). Genes: Dhfr (RHOROS_R01342, A0A7K8SBC2)
  (6S)-5,6,7,8-tetrahydrofolate + NADP(+) = 7,8-dihydrofolate + NADPH + H(+) [RHEA:15009]

Pathway: tetrahydrofolate biosynthesis (cofactor biosynthesis) in Rhodinocichla rosea.
